Organism: Sphingobium cloacae. Proteins placed by automatic annotation (unreviewed entries).

Sub-pathway: isopentenyl diphosphate from 1-deoxy-D-xylulose 5-phosphate
Step 1 of 6: 1-deoxy-D-xylulose-5-phosphate reductoisomerase (EC 1.1.1.267). Genes: dxr (SCLO_1027890, A0A1E1F5P6)
  2-C-methyl-D-erythritol 4-phosphate + NADP(+) = 1-deoxy-D-xylulose 5-phosphate + NADPH + H(+) [RHEA:13717]
Step 3 of 6: 4-(cytidine 5'-diphospho)-2-C-methyl-D-erythritol kinase (EC 2.7.1.148). Genes: ispE (SCLO_1009490, A0A1E1F0E8)
  4-CDP-2-C-methyl-D-erythritol + ATP = 4-CDP-2-C-methyl-D-erythritol 2-phosphate + ADP + H(+) [RHEA:18437]
Step 4 of 6: 2-C-methyl-D-erythritol 2,4-cyclodiphosphate synthase (EC 4.6.1.12); 2-C-methyl-D-erythritol 4-phosphate cytidylyltransferase (EC 2.7.7.60). Genes: ispDF (SCLO_1006630, A0A1E1EZK9)
  4-CDP-2-C-methyl-D-erythritol 2-phosphate = 2-C-methyl-D-erythritol 2,4-cyclic diphosphate + CMP [RHEA:23864]
  2-C-methyl-D-erythritol 4-phosphate + CTP + H(+) = 4-CDP-2-C-methyl-D-erythritol + diphosphate [RHEA:13429]
Step 5 of 6: (E)-4-hydroxy-3-methylbut-2-enyl-diphosphate synthase (flavodoxin) (EC 1.17.7.3). Genes: ispG (SCLO_1022150, A0A1E1F412)
  (2E)-4-hydroxy-3-methylbut-2-enyl diphosphate + oxidized [flavodoxin] + H2O + 2 H(+) = 2-C-methyl-D-erythritol 2,4-cyclic diphosphate + reduced [flavodoxin] [RHEA:43604]
Step 6 of 6: 4-hydroxy-3-methylbut-2-enyl diphosphate reductase (EC 1.17.7.4). Genes: ispH (SCLO_1029140, A0A1E1F608)
  isopentenyl diphosphate + 2 oxidized [2Fe-2S]-[ferredoxin] + H2O = (2E)-4-hydroxy-3-methylbut-2-enyl diphosphate + 2 reduced [2Fe-2S]-[ferredoxin] + 2 H(+) [RHEA:24488]
  dimethylallyl diphosphate + 2 oxidized [2Fe-2S]-[ferredoxin] + H2O = (2E)-4-hydroxy-3-methylbut-2-enyl diphosphate + 2 reduced [2Fe-2S]-[ferredoxin] + 2 H(+) [RHEA:24825]

Pathway: isopentenyl diphosphate biosynthesis via DXP pathway (isoprenoid biosynthesis) in Sphingobium cloacae.
